A KEGG organism pathway
Organism: Penaeus monodon (black tiger shrimp) (Eukaryotes > Animals > other Arthropods > Crustaceans)
The steps and any description are KEGG's general ones. This genome's genes are matched to them by orthology.

[Interactions and regulation (reference wiring, genes placed by orthology)]
mio group (mio, Sec13, 119593960 [SEH1], 119599514 [SEH1]) inhibits Iml1/Nprl3.
Iml1/Nprl3 inhibits RagA-B.
RagA-B binds RagC-D.
gb group (gb, 119579303 [SLC7A5], 119592433 [SLC7A5], 119592747 [SLC7A5], 119597949 [SLC7A5], 119598067 [SLC7A5]) binds CD98hc.
AMP activates AMPKalpha.
AMPKalpha activates the complex of gig + TBC1d7 by phosphorylation.
AMPKalpha inhibits Tor by phosphorylation.
The complex of gig + TBC1d7 inhibits Rheb.
Rheb activates Tor.
Tor binds Lst8, 119573074 [RAPTOR] and Tti1.
Tor activates 119586919 [CLIP1] and Lpin by phosphorylation.
Tor inhibits Atg1 and Thor by phosphorylation.
Thor inhibits eIF4EHP/119575209 [EIF4E].
The complex of Lkb1 + Mo25 activates AMPKalpha by phosphorylation.
119581132 [SLC38A9] activates Lamtor1 group (Lamtor1, Lamtor2, Lamtor3, Lamtor4).
Lamtor1 group activates the complex of RagA-B + RagC-D.
The complex of RagA-B + RagC-D activates Tor.
Vha55 group (Vha55, Vha44, Vha26, Vha14-1, Vha13, VhaSFD, 119578843 [ATPeV1A], 119583713 [ATPeV1D], 119569385 [ATPeV1F]) activates Lamtor1 group.
119578829 [FNIP2] binds BHD.
The complex of BHD + 119578829 [FNIP2] activates the complex of RagA-B + RagC-D.
119587954 [SKP2]/119587955 [SKP2] inhibits RagA-B by ubiquitination.
wg group (wg, Wnt2, 119592955 [WNT2], 119580135 [WNT4], 119585237 [WNT5], 119589088 [WNT5], 119584512 [WNT6], 119572836 [WNT8], 119580007 [WNT10], 119569603 [WNT16], 119589342 [WNT16]) activates the complex of 119594244 [FZD1_7] group (119594244 [FZD1_7], 119579394 [FZD4], 119594125 [FZD5_8], 119598619 [FZD9_10]) + 119579975 [LRP5_6].
The complex of 119594244 [FZD1_7] group + 119579975 [LRP5_6] activates 119595842 [DVL].
119595842 [DVL] inhibits sgg.
sgg activates the complex of gig + TBC1d7 by phosphorylation.
119594244 [FZD1_7] group binds 119579975 [LRP5_6].
drk activates 119595614 [SOS].
119595614 [SOS] activates Ras85D.
Ras85D activates 119597121 [BRAF].
119597121 [BRAF] activates Dsor1 by phosphorylation.
Dsor1 activates rl by phosphorylation.
rl activates S6kII by phosphorylation.
rl inhibits the complex of gig + TBC1d7 by phosphorylation.
S6kII inhibits the complex of gig + TBC1d7 by phosphorylation.
Pi3K92E/Pi3K21B/119583660 [PIK3CA_B_D] activates Phosphatidylinositol-3,4,5-trisphosphate.
Pi3K92E/Pi3K21B/119583660 [PIK3CA_B_D] activates Tor by phosphorylation.
Phosphatidylinositol-3,4,5-trisphosphate activates 119586023 [PDPK1].
119586023 [PDPK1] activates Akt by phosphorylation.
Akt inhibits the complex of gig + TBC1d7 by phosphorylation.
Tor binds rictor.
Tor activates Rho1 and Pkc53E by phosphorylation.
rictor binds Sin1 and 119586511 [PRR5].

[Genes]
119579303: large neutral amino acids transporter small subunit 2-like [K13780]
gb (119585710): Y+L amino acid transporter 2-like isoform X1 [K13780]
119592433: Y+L amino acid transporter 2-like [K13780]
119592747: Y+L amino acid transporter 2-like [K13780]
119597949: large neutral amino acids transporter small subunit 2-like [K13780]
119598067: Y+L amino acid transporter 2-like [K13780]
CD98hc (119593086): 4F2 cell-surface antigen heavy chain-like [K06519]
119581132: LOW QUALITY PROTEIN: sodium-coupled neutral amino acid transporter 9-like [K14995]
119578843: V-type proton ATPase catalytic subunit A-like [K02145; EC 7.1.2.2]
Vha55 (119571896): V-type proton ATPase subunit [K02147]
Vha44 (119580817): V-type proton ATPase subunit C-like [K02148]
119583713: V-type proton ATPase subunit D-like [K02149]
Vha26 (119597040): V-type proton ATPase subunit E-like [K02150]
Vha14-1 (119568147): V-type proton ATPase subunit F-like [K02151]
119569385: V-type proton ATPase subunit F-like [K02151]
Vha13 (119580084): V-type proton ATPase subunit G-like [K02152]
VhaSFD (119599370): V-type proton ATPase subunit H-like [K02144]
Lamtor1 (119568378): ragulator complex protein LAMTOR1-like [K20397]
Lamtor2 (119592762): ragulator complex protein LAMTOR2-like [K20398]
Lamtor3 (119578689): ragulator complex protein LAMTOR3-like [K04370]
Lamtor4 (119597607): ragulator complex protein LAMTOR4-like [K20399]
BHD (119577218): folliculin-like isoform X1 [K09594]
119578829: uncharacterized protein LOC119578829 isoform X1 [K20401]
RagA-B (119585006): ras-related GTP-binding protein [K16185]
RagC-D (119580333): ras-related GTP-binding protein C-like [K16186]
mio (119581626): GATOR complex protein MIOS-like [K20407]
119593960: LOW QUALITY PROTEIN: nucleoporin SEH1-like [K14299]
119599514: nucleoporin SEH1-like isoform X1 [K14299]
Sec13 (119594378): protein SEC13 homolog [K14004]
Iml1 (119596722): GATOR complex protein Iml1-like isoform X1 [K20404]
Nprl3 (119574571): LOW QUALITY PROTEIN: GATOR complex protein NPRL3-like [K20406]
119587954: S-phase kinase-associated protein 2-like [K03875]
119587955: LOW QUALITY PROTEIN: S-phase kinase-associated protein 2-like [K03875]
119573074: regulatory-associated protein of mTOR-like [K07204]
Tor (119598503): serine/threonine-protein kinase mTOR-like isoform X1 [K07203; EC 2.7.11.1]
Lst8 (119594698): target of rapamycin complex subunit lst8-like [K08266]
Tti1 (119594190): TELO2-interacting protein 1 homolog [K20403]
119586919: CAP-Gly domain-containing linker protein 1-like [K10421]
Lpin (119586002): phosphatidate phosphatase LPIN3-like [K15728; EC 3.1.3.4]
Atg1 (119576735): serine/threonine-protein kinase unc-51-like [K08269; EC 2.7.11.1]
Thor (119577792): eukaryotic translation initiation factor 4E-binding protein 1-like [K07205]
119575209: eukaryotic translation initiation factor 4E-like [K03259]
eIF4EHP (119579273): eukaryotic translation initiation factor 4E type 2-like isoform X1 [K03259]
119586667: eukaryotic translation initiation factor 4B-like [K03258]
RpS6 (119596456): 40S ribosomal protein S6-like [K02991]
Lkb1 (119584004): serine/threonine-protein kinase stk11-like [K07298; EC 2.7.11.1]
Mo25 (119593507): protein Mo25-like [K08272]
AMPKalpha (119572994): 5'-AMP-activated protein kinase catalytic subunit alpha-2-like isoform X1 [K07198; EC 2.7.11.31]
gig (119576429): tuberin-like isoform X1 [K07207]
TBC1d7 (119589080): TBC1 domain family member 7-like [K20396]
Rheb (119591122): GTP-binding protein Rheb homolog [K07208]
wg (119579998): protein Wnt-1-like [K03209]
119592955: protein Wnt-2b-A-like [K00182]
119580135: protein Wnt-4-like [K00408]
119585237: LOW QUALITY PROTEIN: protein Wnt-5b-like [K00444]
119589088: protein Wnt-5b-like [K00444]
119584512: protein Wnt-6-like [K00445]
Wnt2 (119585578): protein Wnt-7b-like [K00572]
119572836: protein Wnt-8b-like [K00714]
119580007: protein Wnt-4-like [K01357]
119569603: LOW QUALITY PROTEIN: protein Wnt-16-like [K01558]
119589342: protein Wnt-16-like [K01558]
119594244: frizzled-1-like [K02432]
119579394: frizzled-4-like [K02354]
119594125: frizzled-5-like [K02375]
119598619: frizzled-9-like [K02842]
119579975: low-density lipoprotein receptor-related protein 5-like [K03068]
119595842: segment polarity protein dishevelled homolog DVL-3-like isoform X1 [K02353]
sgg (119594972): protein kinase shaggy-like isoform X1 [K03083; EC 2.7.11.26]
drk (119578985): growth factor receptor-bound protein 2 isoform X1 [K04364]
119595614: son of sevenless homolog 2-like [K03099]
Ras85D (119591518): GTPase HRas [K07827]
119597121: serine/threonine-protein kinase B-raf-like isoform X1 [K04365; EC 2.7.11.1]
Dsor1 (119593844): dual specificity mitogen-activated protein kinase kinase 1-like [K04368; EC 2.7.12.2]
rl (119579404): mitogen-activated protein kinase 1-like [K04371; EC 2.7.11.24]
S6kII (119583873): ribosomal protein S6 kinase alpha-2-like [K04373; EC 2.7.11.1]
Pi3K21B (119586926): phosphatidylinositol 3-kinase regulatory subunit alpha-like [K02649]
119583660: phosphatidylinositol 4,5-bisphosphate 3-kinase catalytic subunit alpha isoform-like [K00922; EC 2.7.1.153]
Pi3K92E (119592455): phosphatidylinositol 4,5-bisphosphate 3-kinase catalytic subunit delta isoform-like [K00922; EC 2.7.1.153]
119586023: putative 3-phosphoinositide-dependent protein kinase 2 [K06276; EC 2.7.11.1]
Akt (119583638): RAC-alpha serine/threonine-protein kinase-like [K04456; EC 2.7.11.1]
Sin1 (119589876): target of rapamycin complex 2 subunit MAPKAP1-like [K20410]
rictor (119597633): rapamycin-insensitive companion of mTOR-like [K08267]
119586511: uncharacterized protein LOC119586511 [K20411]
Rho1 (119584564): ras-like GTP-binding protein Rho1 [K04513]
Pkc53E (119584565): protein kinase C, brain isozyme-like [K02677; EC 2.7.11.13]

This pathway is mTOR signaling pathway - Penaeus monodon (black tiger shrimp).
KEGG pathway pmoo04150
Class: Environmental Information Processing > Signal transduction
